L-lysine degradation via saccharopine pathway in Botrytis cinerea B05.10

Class: Amino-acid degradation. Proteins placed by automatic annotation (unreviewed entries).

Other members. Genes: Bckgd2 (BCIN_02g06820, A0A384J9W3)
